Organism: Methanothermococcus okinawensis IH1, genome GCF_000179575.2 (Euryarchaeota); 15 of 21 orthologous groups of one pathway present.

- RpsB, Ribosomal protein S2 (COG0052): METOK_RS06790 (WP_013867482.1, 220 aa)
- RpsC, Ribosomal protein S3 (COG0092): METOK_RS03935 (WP_013866933.1, 219 aa)
- RpsD, Ribosomal protein S4 or related protein (COG0522): METOK_RS05150 (WP_013867162.1, 177 aa)
- RpsE, Ribosomal protein S5 (COG0098): METOK_RS04010 (WP_013866948.1, 221 aa)
- RpsG, Ribosomal protein S7 (COG0049): METOK_RS02385 (WP_013866649.1, 188 aa)
- RpsH, Ribosomal protein S8 (COG0096): METOK_RS03985 (WP_013866943.1, 130 aa)
- RpsI, Ribosomal protein S9 (COG0103): METOK_RS05125 (WP_013867157.1, 134 aa)
- RpsJ, Ribosomal protein S10 (COG0051): METOK_RS02370 (WP_013866646.1, 102 aa)
- RpsK, Ribosomal protein S11 (COG0100): METOK_RS05145 (WP_013867161.1, 124 aa)
- RpsL, Ribosomal protein S12 (COG0048): METOK_RS02390 (WP_013866650.1, 147 aa)
- RpsM, Ribosomal protein S13 (COG0099): METOK_RS05155 (WP_048057897.1, 149 aa)
- RpsN, Ribosomal protein S14 (COG0199): METOK_RS03980 (WP_013866942.1, 53 aa)
- RpsO, Ribosomal protein S15P/S13E (COG0184): METOK_RS05900 (WP_048057916.1, 151 aa)
- RpsQ, Ribosomal protein S17 (COG0186): METOK_RS03955 (WP_048057871.1, 109 aa)
- RpsS, Ribosomal protein S19 (COG0185): METOK_RS02505 (WP_013866673.1, 161 aa)
Not found in this genome: RpsA (COG0539), RpsF (COG0360), RpsP (COG0228), RpsR (COG0238), RpsT (COG0268), RpsU (COG0828)

Pathway or system: Ribosome 30S subunit.
